Aromatic amino acid biosynthesis in Brachybacterium faecium DSM 4810

Genome GCF_000023405.1 (Actinomycetota); 17 of 23 orthologous groups present.

- AroG1, 3-deoxy-D-arabino-heptulosonate 7-phosphate (DAHP) synthase (COG0722; EC 2.5.1.54): BFAE_RS02845 (WP_012804219.1, 370 aa)
  D-erythrose 4-phosphate + phosphoenolpyruvate + H2O = 7-phospho-2-dehydro-3-deoxy-D-arabino-heptonate + phosphate
- AroG2, 3-deoxy-D-arabino-heptulosonate 7-phosphate (DAHP) synthase (COG3200; EC 2.5.1.54): BFAE_RS07050 (WP_174265947.1, 464 aa)
  D-erythrose 4-phosphate + phosphoenolpyruvate + H2O = 7-phospho-2-dehydro-3-deoxy-D-arabino-heptonate + phosphate
- AroB, 3-dehydroquinate synthetase (COG0337; EC 4.2.3.4): BFAE_RS07425 (WP_012805104.1, 360 aa)
  7-phospho-2-dehydro-3-deoxy-D-arabino-heptonate = 3-dehydroquinate + phosphate
- AroD, 3-dehydroquinate dehydratase (COG0710; EC 4.2.1.10): BFAE_RS07430 (WP_164929936.1, 308 aa)
  3-dehydroquinate = 3-dehydroshikimate + H2O
- AroE, Shikimate 5-dehydrogenase (COG0169; EC 1.1.1.25): BFAE_RS08075 (WP_015775668.1, 286 aa)
  shikimate + NADP(+) = 3-dehydroshikimate + NADPH + H(+)
- AroK, Shikimate kinase (COG0703; EC 2.7.1.71): BFAE_RS07420 (WP_012805103.1, 204 aa)
  shikimate + ATP = 3-phosphoshikimate + ADP + H(+)
- AroA, 5-enolpyruvylshikimate-3-phosphate synthase (COG0128; EC 2.5.1.19): BFAE_RS09640 (WP_015775971.1, 441 aa)
  3-phosphoshikimate + phosphoenolpyruvate = 5-O-(1-carboxyvinyl)-3-phosphoshikimate + phosphate
- AroC, Chorismate synthase (COG0082; EC 4.2.3.5): BFAE_RS07415 (WP_012805102.1, 418 aa)
  5-O-(1-carboxyvinyl)-3-phosphoshikimate = chorismate + phosphate
- PheA, Chorismate mutase (COG1605; EC 5.4.99.5): BFAE_RS04725 (WP_012804583.1, 120 aa)
  chorismate = prephenate
- PheA2, Prephenate dehydratase (COG0077; EC 4.2.1.51): BFAE_RS03340 (WP_012804316.1, 325 aa)
  prephenate + H(+) = 3-phenylpyruvate + CO2 + H2O
- TyrA, Prephenate dehydrogenase (COG0287; EC 1.3.1.12): BFAE_RS07570 (WP_012805132.1, 369 aa)
  prephenate + NAD(+) = 3-(4-hydroxyphenyl)pyruvate + CO2 + NADH
- TrpE, Anthranilate/para-aminobenzoate synthases component I (COG0147): BFAE_RS07335 (WP_245530175.1, 557 aa), BFAE_RS15610 (WP_015777109.1, 587 aa)
- PabA, Anthranilate/para-aminobenzoate synthase component II (glutamine amidotransferase) (COG0512): BFAE_RS13400 (WP_015776675.1, 229 aa)
- TrpD, Anthranilate phosphoribosyltransferase glycosyltransferase domain (COG0547; EC 2.4.2.18): BFAE_RS07010 (WP_012805022.1, 360 aa)
  N-(5-phospho-beta-D-ribosyl)anthranilate + diphosphate = 5-phospho-alpha-D-ribose 1-diphosphate + anthranilate
- TrpC, Indole-3-glycerol phosphate synthase (COG0134; EC 4.1.1.48): BFAE_RS07355 (WP_012805091.1, 277 aa)
  1-(2-carboxyphenylamino)-1-deoxy-D-ribulose 5-phosphate + H(+) = (1S,2R)-1-C-(indol-3-yl)glycerol 3-phosphate + CO2 + H2O
- TrpA, Tryptophan synthase alpha chain (COG0159; EC 4.2.1.20): BFAE_RS07365 (WP_012805093.1, 277 aa)
  (1S,2R)-1-C-(indol-3-yl)glycerol 3-phosphate + L-serine = D-glyceraldehyde 3-phosphate + L-tryptophan + H2O
- TrpB, Tryptophan synthase beta chain (COG0133; EC 4.2.1.20): BFAE_RS07360 (WP_164930205.1, 420 aa)
  (1S,2R)-1-C-(indol-3-yl)glycerol 3-phosphate + L-serine = D-glyceraldehyde 3-phosphate + L-tryptophan + H2O
Not found in this genome: AroGA (COG2876), AroQ (COG0757), AroK2 (COG1685), AroH (COG4401), TrpF (COG0135), TrpB2 (COG1350)
